One subsystem of EMBL GEMs Xenorhabdus hominickii ANU1, a genome-scale metabolic model of Xenorhabdus hominickii ANU1: 3 reactions and 2 genes.
The model file names no subsystems; reactions are grouped by the subsystem or pathway that their identifiers have in BiGG, VMH, KEGG or MetaCyc, so a group may be only a fragment of its pathway.

1. Fatty acid  CoA ligase  hexadecanoate, EC 6.2.1.3
   ATP + CoA + Hexadecanoate (n-C16:0) => AMP + Palmitoyl-CoA (n-C16:0CoA) + Diphosphate  (cytosol)
   Genes: WP_069316781.1 or WP_069318361.1

2. Fatty acid  CoA ligase  hexadecenoate
   ATP + CoA + Hexadecenoate (n-C16:1) => AMP + Hexadecenoyl-CoA (n-C16:1CoA) + Diphosphate  (cytosol)
   Genes: WP_069318361.1

3. Fatty acid  CoA ligase  octadecenoate
   ATP + CoA + Octadecenoate (n-C18:1) => AMP + Octadecenoyl-CoA (n-C18:1CoA) + Diphosphate  (cytosol)
   Genes: WP_069318361.1

Genes: WP_069316781.1, WP_069318361.1

Subsystem: Fatty acid activation